Organism: Aegilops tauschii
Source: MapMan bin assignment (PLAZA 5.0)

Ferredoxin carrier activities (5):
AET2Gv20668400 AET3Gv20834500 AET4Gv20024900 AET4Gv20048300 AET5Gv21149900

Ferredoxin-NADP reductase (FNR) activity (2):
AET3Gv20961500, AET5Gv20632200

MapMan bin: Photosynthesis > photophosphorylation > linear electron flow
Identifier: 1.1.5
Parent bin: Photosynthesis > photophosphorylation
Child terms with annotated genes: Photosynthesis > photophosphorylation > linear electron flow > ferredoxin electron carrier activities (5); Photosynthesis > photophosphorylation > linear electron flow > ferredoxin-NADP reductase (FNR) activity (2)
